Gut microbiome atlas model msp_0892: Cysteine and methionine metabolism
Organism: unclassified Lachnospiraceae (metagenomic species pangenome msp_0892)
32 reactions.
The model file names no subsystems; reactions are grouped by the subsystem or pathway that their identifiers have in BiGG, VMH, KEGG or MetaCyc, so a group may be only a fragment of its pathway.

reaction | equation | compartment | EC | gene rule | PMID
serine O-acetyltransferase | Acetyl-CoA + L-Serine -> CoA + O-Acetyl-L-serine | cytosol | 2.3.1.30 | - | -
O3-Acetyl-L-serine acetate-lyase (adding hydrogen sulfide) | H2S + O-Acetyl-L-serine -> Acetate + H+ + L-Cysteine | cytosol | 2.5.1.47, 2.5.1.65, 4.2.99.8 | - | -
O-Acetyl-L-homoserine succinate-lyase (adding cysteine) | L-Cysteine + O-Acetyl-L-homoserine <-> Acetate + Cystathionine | cytosol | 2.5.1.49, 4.2.99.9 | - | -
L-Cysteine L-homocysteine-lyase (deaminating) | H2O + L-Cysteine -> NH3 + Pyruvate + H2S | cytosol | 4.1.99.1, 4.4.1.1, 4.4.1.8 | - | -
L-Cystine Lysteine-lyase (deaminating) | H2O + L-Cystine <-> NH3 + Pyruvate + Thiocysteine | cytosol | 4.4.1.1, 4.4.1.8 | - | -
O-Acetyl-L-homoserine acetate-lyase (adding methanethiol) | H2S + O-Acetyl-L-homoserine -> Acetate + H+ + Homocysteine | cytosol | 2.5.1.49, 4.2.99.8, 4.2.99.10 | - | -
5-Methyltetrahydrofolate:L-homocysteine S-methyltransferase | 5-Methyltetrahydrofolate + Homocysteine -> L-Methionine + Tetrahydrofolate | cytosol | 2.1.1.13, 2.1.1.14 | - | -
ATP:L-methione S-adenosyltransferase | H2O + ATP + L-Methionine <-> Phosphate + PPi + S-Adenosyl-L-methionine | cytosol | 2.5.1.6 | - | -
S-Adenosyl-L-methionine carboxy-lyase | S-Adenosyl-L-methionine + H+ -> CO2 + S-Adenosylmethioninamine | cytosol | 4.1.1.50 | - | -
S-Adenosylmethioninamine:putrescine 3-aminopropyltransferase | Putrescine + S-Adenosylmethioninamine -> H+ + 5-Methylthioadenosine + Spermidine | cytosol | 2.5.1.16 | - | -
Methylthioadenosine methylthioribohydrolase | H2O + 5-Methylthioadenosine <-> Adenine + 5-Methylthio-D-ribose | cytosol | 3.2.2.16, 3.2.2.9 | - | -
S-Adenosyl-L-homocysteine homocysteinylribohydrolase | H2O + S-Adenosyl-homocysteine <-> Adenine + S-Ribosylhomocysteine | cytosol | 3.2.2.9 | - | -
5'-Methylthioadenosine:orthophosphate | Phosphate + H+ + 5-Methylthioadenosine <-> Adenine + methylthioribose-1-phosphate | cytosol | 2.4.2.28 | - | -
5-Methylthio-5-deoxy-D-ribose-1-phosphate ketol-isomerase | methylthioribose-1-phosphate <-> methylthioribulose-1-phosphate | cytosol | 5.3.1.23 | - | -
S-Methyl-5-thio-D-ribulose-1-phosphate hydro-lyase | methylthioribulose-1-phosphate -> H2O + 2,3-diketo5-methylthio-1-phosphopentane | cytosol | 4.2.1.109 | - | -
2,3-diketo-5-methylthiopentyl-1-phosphate enolase | 2,3-diketo5-methylthio-1-phosphopentane <-> H+ + 2-Hydroxy-3-keto-5-methylthiopentenyl-1-phosphate | cytosol | 3.1.3.77 | - | -
2-hydroxy-3-keto-5-methylthiopentenyl-1-phosphate phophatase | H2O + 2-Hydroxy-3-keto-5-methylthiopentenyl-1-phosphate -> Phosphate + H+ + 1,2-dihydroxy-3-keto-5-methylthiopentene | cytosol | 3.1.3.77 | - | -
1,2-dihydroxy-5-(methylthio)pent-1-en-3-one:oxygen oxidoreductase | O2 + 1,2-dihydroxy-3-keto-5-methylthiopentene -> Formate + H+ + 4-methylthio 2-oxobutyrate | cytosol | 1.13.11.54 | - | -
2-keto-4-methylthiobutyrate transamination | L-Glutamate + 4-methylthio 2-oxobutyrate <-> 2-Oxoglutarate + L-Methionine | cytosol | 2.6.1.5, 2.6.1.57 | - | -
L-Cysteine:2-oxoglutarate aminotransferase | 2-Oxoglutarate + L-Cysteine <-> L-Glutamate + Mercaptopyruvate | cytosol | 2.6.1.3, 2.6.1.1 | - | -
L-Cysteate:2-oxoglutarate aminotransferase | 2-Oxoglutarate + L-Cysteate <-> L-Glutamate + 3-Sulfopyruvate | cytosol | 2.6.1.1 | - | -
3-Sulfino-L-alanine:2-oxoglutarate aminotransferase | L-Glutamate + 3-Sulfinopyruvate -> 2-Oxoglutarate + 3-Sulfinoalanine | cytosol | 2.6.1.1 | - | -
(R)-2-Hydroxyacid:NAD+ oxidoreductase | NADH + H+ + 3-Sulfopyruvate -> NAD + (S)-3-Sulfolactate | cytosol | 1.1.1.272 | - | -
3-Mercaptolactate:NAD+ oxidoreductase | NADH + H+ + Mercaptopyruvate -> NAD + 3-Mercaptolactate | cytosol | 1.1.1.27 | - | -
S-Adenosylmethioninamine:putrescine 3-aminopropyltransferase | Spermidine + S-Adenosylmethioninamine -> H+ + 5-Methylthioadenosine + Spermine | cytosol | 2.5.1.16, 2.5.1.22 | - | -
S-Adenosyl-L-methionine:DNA (cytosine-5-)-methyltransferase | S-Adenosyl-L-methionine + DNA cytosine -> S-Adenosyl-homocysteine + H+ + DNA 5-methylcytosine | cytosol | 2.1.1.37 | - | -
5-Methyltetrahydropteroyltri-L-glutamate:L-homocysteine | 5-Methyltetrahydropteroyltri-L-glutamate + Homocysteine -> L-Methionine + Tetrahydropteroyltri-L-glutamate | cytosol | 2.1.1.14 | - | -
O-Succinyl-L-homoserine succinate-lyase (adding cysteine) | H2S + O-Succinyl-L-homoserine -> Succinate + H+ + Homocysteine | cytosol | 2.5.1.48, 4.2.99.9, 2.5.1.- | - | -
Acetyl-CoA:L-homoserine O-acetyltransferase | Acetyl-CoA + L-Homoserine -> CoA + O-Acetyl-L-homoserine | cytosol | 2.3.1.31 | - | -
O-Acetyl-L-homoserine acetate-lyase (adding methanethiol) | H2S2O3 + O-Acetyl-L-homoserine + trdrd -> Acetate + Sulfite + Homocysteine + trdox | cytosol | 2.5.1.49 | - | -
Succinyl-CoA:L-homoserine O-succinyltransferase | Succinyl-CoA + L-Homoserine -> CoA + O-Succinyl-L-homoserine | cytosol | 2.3.1.46 | - | -
O-Succinyl-L-homoserine succinate-lyase (adding cysteine) | H2O + O-Succinyl-L-homoserine -> NH3 + Succinate + H+ + 2-Oxobutyrate | cytosol | 2.5.1.48, 4.2.99.9 | - | -